# O-Antigen nucleotide sugar biosynthesis - Corynebacterium deserti
KEGG pathway cdx00541
Organism: Corynebacterium deserti (Prokaryotes > Bacteria > Actinomycetota > Corynebacterium)
Genes are placed on KEGG's reference pathway by orthology. The organism may not use every step.
Class: Metabolism > Glycan biosynthesis and metabolism

[dTDP-L-Rha biosynthesis, Glc-1P => dTDP-L-Rha (module M00793, complete in this genome)]
1. D-Glucose 1-phosphate => dTDP-glucose. dTTP + D-Glucose 1-phosphate <=> Diphosphate + dTDP-glucose (R02328, EC 2.7.7.24). Catalysed by glucose-1-phosphate thymidylyltransferase: rmlA (CDES_01820).
2. dTDP-glucose => dTDP-4-oxo-6-deoxy-D-glucose. dTDP-glucose <=> dTDP-4-oxo-6-deoxy-D-glucose + H2O (R06513, EC 4.2.1.46). Catalysed by dTDP-glucose 4,6-dehydratase: rmlB (CDES_01830).
3. dTDP-4-oxo-6-deoxy-D-glucose <=> dTDP-4-dehydro-beta-L-rhamnose (R06514, EC 5.1.3.13). Catalysed by dTDP-4-dehydrorhamnose 3,5-epimerase/reductase: CDES_01825.
4. dTDP-4-dehydro-beta-L-rhamnose => dTDP-L-rhamnose. dTDP-L-rhamnose + NADP+ <=> dTDP-4-dehydro-beta-L-rhamnose + NADPH + H+ (R02777, EC 1.1.1.133). Catalysed by dTDP-4-dehydrorhamnose 3,5-epimerase/reductase: CDES_01825.

[Further reactions]
  UDP-glucose => UDP-glucuronate. UDP-glucose + H2O + 2 NAD+ <=> UDP-glucuronate + 2 NADH + 2 H+ (R00286, EC 1.1.1.22). Catalysed by UDPglucose 6-dehydrogenase: CDES_12790.
  D-Mannose 1-phosphate <=> GDP-mannose. GTP + D-Mannose 1-phosphate <=> Diphosphate + GDP-mannose (R00885, EC 2.7.7.13). Catalysed by mannose-1-phosphate guanylyltransferase: CDES_03745.
  D-Glucose 1-phosphate <=> UDP-glucose. UTP + D-Glucose 1-phosphate <=> Diphosphate + UDP-glucose (R00289, EC 2.7.7.9). Catalysed by UTP--glucose-1-phosphate uridylyltransferase: CDES_04420.
  N-Acetyl-alpha-D-glucosamine 1-phosphate => UDP-N-acetyl-alpha-D-glucosamine. UTP + N-Acetyl-alpha-D-glucosamine 1-phosphate <=> Diphosphate + UDP-N-acetyl-alpha-D-glucosamine (R00416, EC 2.7.7.23). Catalysed by bifunctional UDP-N-acetylglucosamine pyrophosphorylase / glucosamine-1-phosphate N-acetyltransferase: glmU (CDES_04665).

[Modules complete in this genome]
  dTDP-L-Rha biosynthesis, Glc-1P => dTDP-L-Rha (M00793)
